Protein biosynthesis > translation elongation > eEF2 mRNA-translocation factor activity > mRNA-translocation factor (eEF2)
Populus trichocarpa, MapMan bin assignment (PLAZA 5.0)

Identifier: 17.5.2.1
Parent bin: Protein biosynthesis > translation elongation > eEF2 mRNA-translocation factor activity

Genes assigned to this bin (3):
- LOC7483076 (elongation factor 2)
- LOC7483077 (elongation factor 2)
- LOC7492112 (elongation factor 2)
